Citric Acid Cycle in Acinetobacter gyllenbergii NIPH 230
Subsystem of EMBL GEMs Acinetobacter gyllenbergii NIPH 230, a genome-scale metabolic model of Acinetobacter gyllenbergii NIPH 230. It holds 13 reactions and 18 genes.
The model file names no subsystems; reactions are grouped by the subsystem or pathway that their identifiers have in BiGG, VMH, KEGG or MetaCyc, so a group may be only a fragment of its pathway.

- CoA + S Succinyldihydrolipoamide => Succinyl-CoA + Dihydrolipoamide in the cytosol. Oxoglutarate dehydrogenase (dihydrolipoamide S-succinyltransferase) (EC 2.3.1.61), encoded by WP_004803170.1.
- ATP + CoA + Succinate <=> ADP + Phosphate + Succinyl-CoA in the cytosol. Succinyl-CoA synthetase (ADP-forming) (EC 6.2.1.5), encoded by sucC and sucD.
- Fumarate + H2O <=> L-Malate in the cytosol. Fumarase (EC 4.2.1.2), encoded by fumC or NG55_RS11665.
- L-Malate + NAD+ <=> H+ + NADH + Oxaloacetate in the cytosol. Malate dehydrogenase (EC 1.1.1.37), encoded by NG55_RS15180.
- Acetyl-CoA + H2O + Oxaloacetate => Citrate + CoA + H+ in the cytosol. Citrate synthase (EC 2.3.3.3), encoded by gltA.
- Citrate <=> Isocitrate in the cytosol. Aconitase (EC 4.2.1.3), encoded by WP_016539828.1 or WP_023270805.1.
- Cis-Aconitate + H2O <=> Isocitrate in the cytosol. Aconitase (half-reaction B, Isocitrate hydro-lyase) (EC 4.2.1.3), encoded by WP_016539828.1 or WP_023270805.1.
- Isocitrate + NADP+ <=> 2-Oxoglutarate + CO2 + NADPH in the cytosol. Isocitrate dehydrogenase (NADP) (EC 1.1.1.42), encoded by WP_016541266.1 or WP_023271475.1.
- 2-Oxoglutarate + CoA + NAD+ => CO2 + NADH + Succinyl-CoA in the cytosol. 2-Oxogluterate dehydrogenase (EC 2.3.1.61), encoded by WP_004803170.1 and lpdA and NG55_RS15280.
- Citrate <=> Cis-Aconitate + H2O in the cytosol. Aconitase (half-reaction A, Citrate hydro-lyase) (EC 4.2.1.3), encoded by WP_016539828.1 or WP_023270805.1.
- L-Malate + Ubiquinone-8 => Oxaloacetate + Ubiquinol-8 in the cytosol. Malate dehydrogenase (ubiquinone 8 as acceptor), encoded by WP_023270742.1.
- L-Malate + Menaquinone 8 => Menaquinol 8 + Oxaloacetate in the cytosol. Malate dehydrogenase (menaquinone 8 as acceptor), encoded by WP_023270742.1.
- FADH2 + Fumarate => FAD + Succinate in the cytosol. Succinate dehydrogenase (EC 1.3.5.1), encoded by sdhD and NG55_RS15290 and WP_005208479.1 and NG55_RS15295.

Genes: WP_016539828.1, WP_023270805.1, WP_004803170.1, lpdA, NG55_RS15280, gltA, fumC, NG55_RS11665, WP_016541266.1, WP_023271475.1, NG55_RS15180, WP_023270742.1, sdhD, NG55_RS15290, WP_005208479.1, NG55_RS15295, sucC, sucD